# Fructose and mannose metabolism - Halomonas sp. R57-5
KEGG pathway ham00051
Organism: Halomonas sp. R57-5 (Prokaryotes > Bacteria > other Gammaproteobacteria > Halomonas)
Derived from the reference map by orthology, which does not show that the pathway is active here.
Class: Metabolism > Carbohydrate metabolism

[GDP-Man biosynthesis, Man => GDP-Man (module M01015, partly present)]
Step 1: D-Mannose => D-Mannose 6-phosphate. Reaction R01326. No gene is listed for this step.
Step 2: D-Mannose 6-phosphate <=> D-Mannose 1-phosphate (R01818, EC 5.4.2.8). Catalysed by phosphomannomutase / phosphoglucomutase: HALO4085.
Step 3: D-Mannose 1-phosphate => GDP-mannose. GTP + D-Mannose 1-phosphate <=> Diphosphate + GDP-mannose (R00885, EC 2.7.7.13). Catalysed by mannose-1-phosphate guanylyltransferase: HALO3476.

[Further reactions]
D-Fructose => D-Fructose 6-phosphate. ATP + D-Fructose <=> ADP + D-Fructose 6-phosphate (R00760, EC 2.7.1.4). Catalysed by fructokinase: HALO2027.
D-Fructose 6-phosphate => D-Fructose 1,6-bisphosphate. ATP + D-Fructose 6-phosphate <=> ADP + D-Fructose 1,6-bisphosphate (R00756, EC 2.7.1.11). Catalysed by ATP-dependent phosphofructokinase / diphosphate-dependent phosphofructokinase: HALO2625.
D-Fructose 6-phosphate <=> D-Fructose 1,6-bisphosphate. Diphosphate + D-Fructose 6-phosphate <=> Orthophosphate + D-Fructose 1,6-bisphosphate (R00764, EC 2.7.1.90). Catalysed by ATP-dependent phosphofructokinase / diphosphate-dependent phosphofructokinase: HALO2625.
D-Fructose 1,6-bisphosphate <=> D-Glyceraldehyde 3-phosphate. D-Fructose 1,6-bisphosphate <=> Glycerone phosphate + D-Glyceraldehyde 3-phosphate (R01068, EC 4.1.2.13). Catalysed by fructose-bisphosphate aldolase, class II: HALO4168; fructose-bisphosphate aldolase, class I: HALO0725.
D-Glyceraldehyde 3-phosphate <=> Glycerone phosphate (R01015, EC 5.3.1.1). Catalysed by triosephosphate isomerase (TIM): HALO1612, HALO4206.
D-Fructose 1-phosphate <=> Glycerone phosphate + D-Glyceraldehyde (R02568, EC 4.1.2.13). Catalysed by fructose-bisphosphate aldolase, class II: HALO4168; fructose-bisphosphate aldolase, class I: HALO0725.
D-Fructose 1-phosphate => D-Fructose 1,6-bisphosphate. ATP + D-Fructose 1-phosphate <=> ADP + D-Fructose 1,6-bisphosphate (R13203, EC 2.7.1.56). Catalysed by 1-phosphofructokinase: HALO1986.
D-Fructose => D-Fructose 1-phosphate. Protein N(pi)-phospho-L-histidine + D-Fructose <=> Protein histidine + D-Fructose 1-phosphate (R03232, EC 2.7.1.202). Catalysed by fructose PTS system EIIBC or EIIC component: HALO1985.
2-(alpha-D-Mannosyl)-3-phosphoglycerate => 2-O-(alpha-D-Mannosyl)-D-glycerate. 2-(alpha-D-Mannosyl)-3-phosphoglycerate + H2O <=> 2-O-(alpha-D-Mannosyl)-D-glycerate + Orthophosphate (R05790, EC 3.1.3.70). Catalysed by mannosyl-3-phosphoglycerate phosphatase: HALO3289.
D-Allose 6-phosphate <=> D-Allulose 6-phosphate (R09030, EC 5.3.1.6). Catalysed by ribose 5-phosphate isomerase B: HALO1389.
L-Fuconate => 2-Dehydro-3-deoxy-L-fuconate. L-Fuconate <=> 2-Dehydro-3-deoxy-L-fuconate + H2O (R03688, EC 4.2.1.68). Catalysed by L-fuconate dehydratase: HALO0831.
2-Dehydro-3-deoxy-L-fuconate => 2,4-Diketo-3-deoxy-L-fuconate. 2-Dehydro-3-deoxy-L-fuconate + NAD+ <=> 2,4-Diketo-3-deoxy-L-fuconate + NADH + H+ (R10690, EC 1.1.1.434). Catalysed by 2-dehydro-3-deoxy-L-fuconate 4-dehydrogenase: HALO0843.
Mannitol <=> D-Fructose. Mannitol + NAD+ <=> D-Fructose + NADH + H+ (R00868, EC 1.1.1.67). Catalysed by mannitol 2-dehydrogenase: HALO3432.
